ecModel (Yeast-Species-GEMs, ec_Eremothecium_sinecaudum_GEM): N-Glycan biosynthesis
Organism: Eremothecium sinecaudum
3 reactions and 3 genes.

1. beta-1,4 mannosyltransferase (r_0228), EC 2.4.1.142
   GDP-alpha-D-mannose + N,N'-diacetylchitobiosyldiphosphodolichol → beta-D-mannosyldiacetylchitobiosyldiphosphodolichol + GDP  (cytoplasm)
   Genes: ALG1 [A0A120K0X6_9SACH]

2. dolichol kinase (r_0360), EC 2.7.1.108
   CTP + dolichol → CDP + dolichyl phosphate + H+  (cytoplasm)
   Genes: SEC59 [A0A120K1R3_9SACH]

3. dolichyl-phosphate D-mannosyltransferase (No1) (r_0361No1)
   dolichyl phosphate [cytoplasm] + GDP-alpha-D-mannose [cytoplasm] + 3.9179e-06 prot_A0A0X8HS07 [cytoplasm] → dolichyl D-mannosyl phosphate [endoplasmic reticulum] + GDP [cytoplasm]
   Genes: DPM1 [A0A0X8HS07_9SACH]